EMBL GEMs Mycobacterium parmense DSM 44553: Riboflavin metabolism
Organism: Mycobacterium parmense DSM 44553
3 reactions and 3 genes.
The model file names no subsystems; reactions are grouped by the subsystem or pathway that their identifiers have in BiGG, VMH, KEGG or MetaCyc, so a group may be only a fragment of its pathway.

reaction | equation | compartment | EC | gene rule | PMID
ACP1 FMN | FMN + H2O => Phosphate + Riboflavin | cytosol | 3.1.3.2 | WP_085270622.1 | -
GTP cyclohydrolase II | GTP + 3 H2O => Formate + 2 H+ + Diphosphate + 2 5 Diamino 6 hydroxy 4 5 phosphoribosylamino pyrimidine | cytosol | - | WP_085269667.1 | -
Diaminohydroxyphosphoribosylaminopyrimidine deaminase | H+ + H2O + 2 5 Diamino 6 hydroxy 4 5 phosphoribosylamino pyrimidine => 5-Amino-6-(5'-phosphoribosylamino)uracil + Ammonium | cytosol | - | WP_085269672.1 | -

Genes: WP_085270622.1, WP_085269672.1, WP_085269667.1